Pentose phosphate pathway in Streptomyces luteoverticillatus

Class: Carbohydrate degradation. Proteins placed by automatic annotation (unreviewed entries).

Sub-pathway: D-glyceraldehyde 3-phosphate and beta-D-fructose 6-phosphate from D-ribose 5-phosphate and D-xylulose 5-phosphate (non-oxidative stage)
Step 2 of 3: transaldolase (EC 2.2.1.2). Genes: tal (EKH77_07440, A0A3S9PFD4)
  D-sedoheptulose 7-phosphate + D-glyceraldehyde 3-phosphate = D-erythrose 4-phosphate + beta-D-fructose 6-phosphate [RHEA:17053]

Sub-pathway: D-ribulose 5-phosphate from D-glucose 6-phosphate (oxidative stage)
Step 1 of 3: glucose-6-phosphate dehydrogenase (NADP(+)) (EC 1.1.1.49); glucose-6-phosphate dehydrogenase [NAD(P)(+)] (EC 1.1.1.363). Genes: zwf (EKH77_07445, A0A3S9PFD8), zwf (EKH77_29770, A0A3S9PU65)
  D-glucose 6-phosphate + NADP(+) = 6-phospho-D-glucono-1,5-lactone + NADPH + H(+) [RHEA:15841]
Step 2 of 3: 6-phosphogluconolactonase (EC 3.1.1.31). Genes: pgl (EKH77_07455, A0A3S9PFC8)
  6-phospho-D-glucono-1,5-lactone + H2O = 6-phospho-D-gluconate + H(+) [RHEA:12556]
Step 3 of 3: phosphogluconate dehydrogenase (NADP(+)-dependent, decarboxylating) (EC 1.1.1.44). Genes: gndA (EKH77_29130, A0A3Q9G3Q0)
  6-phospho-D-gluconate + NADP(+) = D-ribulose 5-phosphate + CO2 + NADPH [RHEA:10116]
